# Pinene, camphor and geraniol degradation - Ensifer sp. PDNC004
KEGG pathway enp00907
Organism: Ensifer sp. PDNC004 (Prokaryotes > Bacteria > Alphaproteobacteria > Ensifer)
Projected from a reference pathway through KEGG orthologs, so not all of it need apply to this organism.
Class: Metabolism > Metabolism of terpenoids and polyketides

[Reactions]
3-Hydroxy-3-(4-methylpent-3-en-1-yl)glutaryl-CoA => 7-Methyl-3-oxo-6-octenoyl-CoA. 3-Hydroxy-3-(4-methylpent-3-en-1-yl)glutaryl-CoA <=> 7-Methyl-3-oxo-6-octenoyl-CoA + Acetate (R08090, EC 4.1.3.4). Catalysed by hydroxymethylglutaryl-CoA lyase: JVX98_02660.
(2E)-5-Methylhexa-2,4-dienoyl-CoA => 3-Hydroxy-5-methylhex-4-enoyl-CoA. (2E)-5-Methylhexa-2,4-dienoyl-CoA + H2O <=> 3-Hydroxy-5-methylhex-4-enoyl-CoA (R08093, EC 4.2.1.17). Catalysed by enoyl-CoA hydratase: JVX98_20575; 3-hydroxyacyl-CoA dehydrogenase / enoyl-CoA hydratase / 3-hydroxybutyryl-CoA epimerase: JVX98_19725.
3-Hydroxy-5-methylhex-4-enoyl-CoA => 5-Methyl-3-oxo-4-hexenoyl-CoA. 3-Hydroxy-5-methylhex-4-enoyl-CoA + NAD+ <=> 5-Methyl-3-oxo-4-hexenoyl-CoA + NADH + H+ (R08094, EC 1.1.1.35). Catalysed by 3-hydroxyacyl-CoA dehydrogenase / enoyl-CoA hydratase / 3-hydroxybutyryl-CoA epimerase: JVX98_19725.
cis-2-Methyl-5-isopropylhexa-2,5-dienoyl-CoA => 3-Hydroxy-2,6-dimethyl-5-methylene-heptanoyl-CoA. cis-2-Methyl-5-isopropylhexa-2,5-dienoyl-CoA + H2O <=> 3-Hydroxy-2,6-dimethyl-5-methylene-heptanoyl-CoA (R06411, EC 4.2.1.17). Catalysed by enoyl-CoA hydratase: JVX98_20575; 3-hydroxyacyl-CoA dehydrogenase / enoyl-CoA hydratase / 3-hydroxybutyryl-CoA epimerase: JVX98_19725.
trans-2-Methyl-5-isopropylhexa-2,5-dienoyl-CoA => 3-Hydroxy-2,6-dimethyl-5-methylene-heptanoyl-CoA. trans-2-Methyl-5-isopropylhexa-2,5-dienoyl-CoA + H2O <=> 3-Hydroxy-2,6-dimethyl-5-methylene-heptanoyl-CoA (R06412, EC 4.2.1.17). Catalysed by enoyl-CoA hydratase: JVX98_20575; 3-hydroxyacyl-CoA dehydrogenase / enoyl-CoA hydratase / 3-hydroxybutyryl-CoA epimerase: JVX98_19725.
